MapMan bin: RNA processing > organelle machinery > post-transcriptional gene expression regulation > plastidial transcript stability factor (HCF107)
Species: Lonicera japonica
Database: MapMan bin assignment (PLAZA 5.0)
Identifier: 16.11.5.5
Parent bin: RNA processing > organelle machinery > post-transcriptional gene expression regulation

Genes assigned to this bin (1):
- Lj6A690T75
